Purine metabolism - Streptomyces cathayae
KEGG pathway scay00230
Organism: Streptomyces cathayae (Prokaryotes > Bacteria > Actinomycetota > Streptomyces)
The steps and any description are KEGG's general ones. This genome's genes are matched to them by orthology.
Only part of this genome's gene assignments is listed here.
Class: Metabolism > Nucleotide metabolism

[De novo purine biosynthesis, PRPP + glutamine => IMP (module M00048, complete in this genome)]
Step 1: 5-Phospho-alpha-D-ribose 1-diphosphate + L-Glutamine => 5-Phosphoribosylamine. 5-Phosphoribosylamine + Diphosphate + L-Glutamate <=> L-Glutamine + 5-Phospho-alpha-D-ribose 1-diphosphate + H2O (R01072, EC 2.4.2.14). Catalysed by amidophosphoribosyltransferase: purF (PYS65_19025).
Step 2: 5-Phosphoribosylamine => 5'-Phosphoribosylglycinamide. ATP + 5-Phosphoribosylamine + Glycine <=> ADP + Orthophosphate + 5'-Phosphoribosylglycinamide (R04144, EC 6.3.4.13). Catalysed by phosphoribosylamine---glycine ligase: purD (PYS65_18930).
Step 3: 5'-Phosphoribosylglycinamide => 5'-Phosphoribosyl-N-formylglycinamide. 10-Formyltetrahydrofolate + 5'-Phosphoribosylglycinamide <=> Tetrahydrofolate + 5'-Phosphoribosyl-N-formylglycinamide (R04325, EC 2.1.2.2). Catalysed by phosphoribosylglycinamide formyltransferase 1: purN (PYS65_14290).
Step 4: 5'-Phosphoribosyl-N-formylglycinamide => 2-(Formamido)-N1-(5'-phosphoribosyl)acetamidine. ATP + 5'-Phosphoribosyl-N-formylglycinamide + L-Glutamine + H2O <=> ADP + Orthophosphate + 2-(Formamido)-N1-(5'-phosphoribosyl)acetamidine + L-Glutamate (R04463, EC 6.3.5.3). Catalysed by phosphoribosylformylglycinamidine synthase subunit PurS: purS (PYS65_18990); phosphoribosylformylglycinamidine synthase subunit PurQ / glutaminase: purQ (PYS65_18995); phosphoribosylformylglycinamidine synthase subunit PurL: purL (PYS65_19000).
Step 5: 2-(Formamido)-N1-(5'-phosphoribosyl)acetamidine => Aminoimidazole ribotide. ATP + 2-(Formamido)-N1-(5'-phosphoribosyl)acetamidine <=> ADP + Orthophosphate + Aminoimidazole ribotide (R04208, EC 6.3.3.1). Catalysed by phosphoribosylformylglycinamidine cyclo-ligase: purM (PYS65_19030).
Step 6: Aminoimidazole ribotide => 5-Carboxyamino-1-(5-phospho-D-ribosyl)imidazole. Reaction R07404.
Step 7: 5-Carboxyamino-1-(5-phospho-D-ribosyl)imidazole <=> 1-(5-Phospho-D-ribosyl)-5-amino-4-imidazolecarboxylate (R07405, EC 5.4.99.18). Catalysed by 5-(carboxyamino)imidazole ribonucleotide mutase: purE (PYS65_21670).
Step 8: 1-(5-Phospho-D-ribosyl)-5-amino-4-imidazolecarboxylate <=> 1-(5'-Phosphoribosyl)-5-amino-4-(N-succinocarboxamide)-imidazole. Reaction R04591.
Step 9: 1-(5'-Phosphoribosyl)-5-amino-4-(N-succinocarboxamide)-imidazole <=> 1-(5'-Phosphoribosyl)-5-amino-4-imidazolecarboxamide. 1-(5'-Phosphoribosyl)-5-amino-4-(N-succinocarboxamide)-imidazole <=> Fumarate + 1-(5'-Phosphoribosyl)-5-amino-4-imidazolecarboxamide (R04559, EC 4.3.2.2). Catalysed by adenylosuccinate lyase: purB (PYS65_30880).
Step 10: 1-(5'-Phosphoribosyl)-5-amino-4-imidazolecarboxamide => 1-(5'-Phosphoribosyl)-5-formamido-4-imidazolecarboxamide. 10-Formyltetrahydrofolate + 1-(5'-Phosphoribosyl)-5-amino-4-imidazolecarboxamide <=> Tetrahydrofolate + 1-(5'-Phosphoribosyl)-5-formamido-4-imidazolecarboxamide (R04560, EC 2.1.2.3). Catalysed by phosphoribosylaminoimidazolecarboxamide formyltransferase / IMP cyclohydrolase: purH (PYS65_14285).
Step 11: 1-(5'-Phosphoribosyl)-5-formamido-4-imidazolecarboxamide <=> IMP. IMP + H2O <=> 1-(5'-Phosphoribosyl)-5-formamido-4-imidazolecarboxamide (R01127, EC 3.5.4.10). Catalysed by phosphoribosylaminoimidazolecarboxamide formyltransferase / IMP cyclohydrolase: purH.

[Guanine ribonucleotide biosynthesis, IMP => GDP,GTP (module M00050, complete in this genome)]
Step 1: IMP => Xanthosine 5'-phosphate. IMP + NAD+ + H2O <=> Xanthosine 5'-phosphate + NADH + H+ (R01130, EC 1.1.1.205). Catalysed by IMP dehydrogenase: PYS65_14495.
Step 2: Xanthosine 5'-phosphate => GMP. ATP + Xanthosine 5'-phosphate + Ammonia <=> AMP + Diphosphate + GMP (R01230, EC 6.3.5.2). Catalysed by GMP synthase (glutamine-hydrolysing): guaA (PYS65_14425). Alternatively: ATP + Xanthosine 5'-phosphate + L-Glutamine + H2O <=> AMP + Diphosphate + GMP + L-Glutamate (R01231, EC 6.3.5.2). Catalysed by GMP synthase (glutamine-hydrolysing): guaA.
Step 3: GMP <=> GDP. ATP + GMP <=> ADP + GDP (R00332, EC 2.7.4.8). Catalysed by guanylate kinase: gmk (PYS65_30030).
Step 4: GDP <=> GTP. ATP + GDP <=> ADP + GTP (R00330, EC 2.7.4.6). Catalysed by nucleoside-diphosphate kinase: ndk (PYS65_24220).

[Adenine ribonucleotide biosynthesis, IMP => ADP,ATP (module M00049, complete in this genome)]
Step 1: IMP => N6-(1,2-Dicarboxyethyl)-AMP. Reaction R01135.
Step 2: N6-(1,2-Dicarboxyethyl)-AMP => AMP. N6-(1,2-Dicarboxyethyl)-AMP <=> Fumarate + AMP (R01083, EC 4.3.2.2). Catalysed by adenylosuccinate lyase: purB.
Step 3: AMP <=> ADP. Reaction R00127 or R00333.
Step 4: ADP <=> ATP. ATP + NDP <=> ADP + Nucleoside triphosphate (R00331, EC 2.7.4.6). Catalysed by nucleoside-diphosphate kinase: ndk.

[Purine degradation, xanthine => urea (module M00546, partly present)]
Step 1: Xanthine => Urate. Reaction R02103 or R02107.
Step 2: Urate => 5-Hydroxyisourate. Urate + Oxygen + H2O <=> 5-Hydroxyisourate + Hydrogen peroxide (R02106, EC 1.7.3.3). Catalysed by urate oxidase: pucL (PYS65_06980).
Step 3: 5-Hydroxyisourate => 5-Hydroxy-2-oxo-4-ureido-2,5-dihydro-1H-imidazole-5-carboxylate. 5-Hydroxyisourate + H2O <=> 5-Hydroxy-2-oxo-4-ureido-2,5-dihydro-1H-imidazole-5-carboxylate (R06601, EC 3.5.2.17). Catalysed by 5-hydroxyisourate hydrolase: uraH (PYS65_06985).
Step 4: 5-Hydroxy-2-oxo-4-ureido-2,5-dihydro-1H-imidazole-5-carboxylate => (S)-Allantoin. 5-Hydroxy-2-oxo-4-ureido-2,5-dihydro-1H-imidazole-5-carboxylate <=> (S)-Allantoin + CO2 (R06604, EC 4.1.1.97). Catalysed by 2-oxo-4-hydroxy-4-carboxy-5-ureidoimidazoline decarboxylase: uraD (PYS65_06990).
Step 5: (S)-Allantoin <=> Allantoate. (S)-Allantoin + H2O <=> Allantoate (R02425, EC 3.5.2.5). Catalysed by allantoinase: allB (PYS65_06720).
Step 6: Allantoate <=> Urea. Allantoate + H2O <=> (S)-Ureidoglycolate + Urea (R02422, EC 3.5.3.4). Catalysed by allantoicase: alc (PYS65_06715).

[Adenine ribonucleotide degradation, AMP => Urate (module M00958, partly present)]
Step 1: AMP => IMP. Reaction R00181.
Step 2: IMP => Inosine. IMP + H2O <=> Inosine + Orthophosphate (R01126, EC 3.1.3.5). Catalysed by 5'-nucleotidase: PYS65_19375; 5'-nucleotidase: PYS65_22910.
Step 3: From the substrate of step 1: AMP => Adenosine. AMP + H2O <=> Adenosine + Orthophosphate (R00183, EC 3.1.3.5). Catalysed by 5'-nucleotidase: PYS65_19375; 5'-nucleotidase: PYS65_22910.
Step 4: Adenosine => Inosine. Adenosine + H2O <=> Inosine + Ammonia (R01560, EC 3.5.4.4). Catalysed by adenosine deaminase: PYS65_13890, PYS65_15020; purine-nucleoside/S-methyl-5'-thioadenosine phosphorylase / adenosine deaminase: pgeF (PYS65_27035).
Step 5: Inosine <=> Hypoxanthine. Inosine + Orthophosphate <=> Hypoxanthine + alpha-D-Ribose 1-phosphate (R01863, EC 2.4.2.1). Catalysed by purine-nucleoside/S-methyl-5'-thioadenosine phosphorylase / adenosine deaminase: pgeF.
Step 6: Hypoxanthine => Xanthine. Reaction R01768 or R01769.
Step 7: Xanthine => Urate. Reaction R02103 or R02107.

[Guanine ribonucleotide degradation, GMP => Urate (module M00959, partly present)]
Step 1: GMP => Guanosine. GMP + H2O <=> Guanosine + Orthophosphate (R01227, EC 3.1.3.5). Catalysed by 5'-nucleotidase: PYS65_19375; 5'-nucleotidase: PYS65_22910.
Step 2: Guanosine <=> Guanine. Guanosine + Orthophosphate <=> Guanine + alpha-D-Ribose 1-phosphate (R02147, EC 2.4.2.1). Catalysed by purine-nucleoside/S-methyl-5'-thioadenosine phosphorylase / adenosine deaminase: pgeF.
Step 3: Guanine => Xanthine. Reaction R01676.
Step 4: Xanthine => Urate. Reaction R02103 or R02107.

[Further reactions]
D-Ribose 5-phosphate => 5-Phospho-alpha-D-ribose 1-diphosphate. ATP + D-Ribose 5-phosphate <=> AMP + 5-Phospho-alpha-D-ribose 1-diphosphate (R01049, EC 2.7.6.1). Catalysed by ribose-phosphate pyrophosphokinase: PYS65_21360.
Hypoxanthine => IMP. IMP + Diphosphate <=> Hypoxanthine + 5-Phospho-alpha-D-ribose 1-diphosphate (R01132, EC 2.4.2.8). Catalysed by hypoxanthine phosphoribosyltransferase: hpt (PYS65_16070).
dADP <=> dATP. ATP + dADP <=> ADP + dATP (R01137, EC 2.7.4.6). Catalysed by nucleoside-diphosphate kinase: ndk.
dAMP <=> Deoxyadenosine. dAMP + H2O <=> Deoxyadenosine + Orthophosphate (R02088, EC 3.1.3.5). Catalysed by 5'-nucleotidase: PYS65_19375; 5'-nucleotidase: PYS65_22910.
Deoxyadenosine => Deoxyinosine. Deoxyadenosine + H2O <=> Deoxyinosine + Ammonia (R02556, EC 3.5.4.4). Catalysed by adenosine deaminase: PYS65_13890, PYS65_15020.
Adenosine <=> Adenine. Adenosine + Orthophosphate <=> Adenine + alpha-D-Ribose 1-phosphate (R01561, EC 2.4.2.1). Catalysed by purine-nucleoside/S-methyl-5'-thioadenosine phosphorylase / adenosine deaminase: pgeF.
Xanthine => Xanthosine 5'-phosphate. Xanthosine 5'-phosphate + Diphosphate <=> Xanthine + 5-Phospho-alpha-D-ribose 1-diphosphate (R02142, EC 2.4.2.8). Catalysed by hypoxanthine phosphoribosyltransferase: hpt.
Xanthosine 5'-phosphate => Xanthosine. Xanthosine 5'-phosphate + H2O <=> Xanthosine + Orthophosphate (R02719, EC 3.1.3.5). Catalysed by 5'-nucleotidase: PYS65_19375; 5'-nucleotidase: PYS65_22910.
ATP => ADP. ATP + H2O <=> ADP + Orthophosphate (R00086, EC 3.6.1.15). Catalysed by nucleoside-triphosphatase: PYS65_30910.
Guanine => GMP. GMP + Diphosphate <=> Guanine + 5-Phospho-alpha-D-ribose 1-diphosphate (R01229, EC 2.4.2.8). Catalysed by hypoxanthine phosphoribosyltransferase: hpt.
dGDP <=> dGTP. ATP + dGDP <=> ADP + dGTP (R01857, EC 2.7.4.6). Catalysed by nucleoside-diphosphate kinase: ndk.
dGTP => dGMP. dGTP + H2O <=> dGMP + Diphosphate (R01855, EC 3.6.1.-). Catalysed by XTP/dITP diphosphohydrolase: rdgB (PYS65_22470).
dGMP <=> Deoxyguanosine. dGMP + H2O <=> Deoxyguanosine + Orthophosphate (R01968, EC 3.1.3.5). Catalysed by 5'-nucleotidase: PYS65_19375; 5'-nucleotidase: PYS65_22910.
dGMP <=> dGDP. ATP + dGMP <=> ADP + dGDP (R02090, EC 2.7.4.8). Catalysed by guanylate kinase: gmk.
N6-Succino-2-amino-2'-deoxyadenylate => dZMP. N6-Succino-2-amino-2'-deoxyadenylate <=> dZMP + Fumarate (R12851, EC 4.3.2.2). Catalysed by adenylosuccinate lyase: purB.
dZMP => dZDP. dZMP + ATP <=> dZDP + ADP (R12852, EC 2.7.4.8). Catalysed by guanylate kinase: gmk.
dZDP => dZTP. dZDP + ATP <=> dZTP + ADP (R12853, EC 2.7.4.6). Catalysed by nucleoside-diphosphate kinase: ndk.
GTP => Guanosine 3'-diphosphate 5'-triphosphate. ATP + GTP <=> AMP + Guanosine 3'-diphosphate 5'-triphosphate (R00429, EC 2.7.6.5). Catalysed by GTP diphosphokinase / guanosine-3',5'-bis(diphosphate) 3'-diphosphatase: PYS65_29875.
Guanosine 3'-diphosphate 5'-triphosphate <=> Guanosine 3',5'-bis(diphosphate). Guanosine 3'-diphosphate 5'-triphosphate + H2O <=> Guanosine 3',5'-bis(diphosphate) + Orthophosphate (R03409, EC 3.6.1.11, 3.6.1.40). Catalysed by exopolyphosphatase / guanosine-5'-triphosphate,3'-diphosphate pyrophosphatase: PYS65_15865.
Guanosine 3',5'-bis(diphosphate) <=> GDP. Guanosine 3',5'-bis(diphosphate) + H2O <=> GDP + Diphosphate (R00336, EC 3.1.7.2). Catalysed by GTP diphosphokinase / guanosine-3',5'-bis(diphosphate) 3'-diphosphatase: PYS65_29875.
IDP <=> ITP. ATP + IDP <=> ADP + ITP (R00722, EC 2.7.4.6). Catalysed by nucleoside-diphosphate kinase: ndk.
ITP => IMP. ITP + H2O <=> IMP + Diphosphate (R00720, EC 3.6.1.66). Catalysed by XTP/dITP diphosphohydrolase: rdgB.
alpha-D-Ribose 1-phosphate <=> D-Ribose 5-phosphate (R01057, EC 5.4.2.2). Catalysed by phosphoglucomutase: pgm (PYS65_33260).
XTP => Xanthosine 5'-phosphate. XTP + H2O <=> Xanthosine 5'-phosphate + Diphosphate (R02720, EC 3.6.1.66). Catalysed by XTP/dITP diphosphohydrolase: rdgB.
dIDP <=> dITP. ATP + dIDP <=> ADP + dITP (R03530, EC 2.7.4.6). Catalysed by nucleoside-diphosphate kinase: ndk.
dITP => 2'-Deoxyinosine 5'-phosphate. dITP + H2O <=> 2'-Deoxyinosine 5'-phosphate + Diphosphate (R03531, EC 3.6.1.66). Catalysed by XTP/dITP diphosphohydrolase: rdgB.
Sulfate => Adenylyl sulfate. ATP + Sulfate <=> Diphosphate + Adenylyl sulfate (R00529, EC 2.7.7.4). Catalysed by sulfate adenylyltransferase subunit 1: PYS65_07540; sulfate adenylyltransferase subunit 2: cysD (PYS65_07535), cysD (PYS65_13015).
Adenylyl sulfate => 3'-Phosphoadenylyl sulfate. ATP + Adenylyl sulfate <=> ADP + 3'-Phosphoadenylyl sulfate (R00509, EC 2.7.1.25). Catalysed by adenylylsulfate kinase: cysC (PYS65_07530).

[Modules complete in this genome]
De novo purine biosynthesis, PRPP + glutamine => IMP (M00048)
Adenine ribonucleotide biosynthesis, IMP => ADP,ATP (M00049)
Guanine ribonucleotide biosynthesis, IMP => GDP,GTP (M00050)
PRPP biosynthesis, ribose-5P => PRPP (M00005)
